EMBL GEMs Caenibacillus caldisaponilyticus B157: genome-scale metabolic model of Caenibacillus caldisaponilyticus B157
Built automatically with CarveMe from the RefSeq genome (Machado et al. 2018, PMID 30192979).

The model has 1360 reactions, 1013 metabolites and 644 genes. Metabolites by compartment: cytosol 695, periplasm 159, extracellular space 159.
The model file names no subsystems; reactions are grouped by the subsystem or pathway that their identifiers have in BiGG, VMH, KEGG or MetaCyc, so a group may be only a fragment of its pathway.

Subsystems (reactions, genes):
- Exchange and demand reactions: 159, 0
- Transport, Inner Membrane: 107, 36
- Glycerophospholipid metabolism: 105, 11
- Cell Envelope Biosynthesis: 92, 36
- Nucleotide Salvage Pathway: 85, 44
- Alternate Carbon Metabolism: 84, 74
- Cofactor and Prosthetic Group Biosynthesis: 78, 71
- Transport: 77, 85
- Transport, Outer Membrane Porin: 53, 2
- Membrane Lipid Metabolism: 38, 17
- Transport, extracellular: 35, 22
- Arginine and proline metabolism: 24, 29
- Tyrosine, Tryptophan, and Phenylalanine Metabolism: 21, 20
- Glycolysis / Gluconeogenesis: 18, 22
- Purine and Pyrimidine Biosynthesis: 17, 20
- Methionine Metabolism: 17, 8
- Reactions with no subsystem: 16, 10
- Inorganic Ion Transport and Metabolism: 15, 4
- Transport, Outer Membrane: 13, 2
- Murein Biosynthesis: 13, 8
- Cysteine Metabolism: 13, 13
- Threonine and Lysine Metabolism: 13, 14
- Oxidative Phosphorylation: 12, 15
- Murein Recycling: 11, 6
- Carbohydrates and related molecules: 11, 9
- Citric Acid Cycle: 10, 16
- Nucleotides and nucleic acids: 9, 7
- Membrane Metabolism: 9, 0
- 4 hydroxyphenylacetate catabolism: 8, 3
- Glycine and Serine Metabolism: 8, 8
- Pentose phosphate pathway: 8, 8
- Folate Metabolism: 7, 8
- Amino acids and related molecules: 7, 6
- Pyruvate metabolism: 6, 5
- Valine, leucine and isoleucine degradation: 6, 8
- Anaplerotic Reactions: 6, 6
- Lipids: 5, 6
- Vitamins and Cofactor Biosynthesis: 5, 3
- Amino Acid Metabolism: 5, 4
- Pyrimidine metabolism: 5, 4
- Valine, leucine, and isoleucine metabolism: 4, 2
- Nucleotide Metabolism: 4, 4
- Alanine and Aspartate Metabolism: 4, 6
- Methylglyoxal Metabolism: 4, 8
- Glycine, serine and threonine metabolism: 4, 3
- Nitrogen metabolism: 4, 1
- Membrane bioenergetics: 4, 7
- Fatty Acid Metabolism: 4, 0
- Lipopolysaccharide Biosynthesis / Recycling: 4, 0
- Aromatic Acid Breakdown: 3, 5
- Fatty Acid Degradation: 3, 7
- Lysine biosynthesis: 3, 2
- Glycerolipid metabolism: 3, 6
- Purine metabolism: 3, 3
- Sterol Biosynthesis: 3, 2
- Fatty acid activation: 3, 3
- Fructose and mannose metabolism: 3, 3
- Central Metabolism: 3, 4
- Glutamate metabolism: 3, 4
- Glyoxylate Metabolism: 3, 3
- NAD Metabolism: 3, 3
- Tyrosine metabolism: 2, 1
- Propanoate metabolism: 2, 3
- Nucleotides: 2, 2
- Tryptophan metabolism: 2, 3
- Butanoate metabolism: 2, 2
- Aromatic Compound degradation: 2, 1
- Folate biosynthesis: 2, 1
- Phosphate and sulfur: 2, 0
- Energy Metabolism: 2, 0
- Glyoxylate and dicarboxylate metabolism: 2, 6
- Mannitol Metabolism: 2, 1
- Biomass and maintenance functions: 2, 3
- TCA cycle: 2, 3
- Gluconeogenesis: 2, 2
- Ubiquinone and other terpenoid-quinone biosynthesis: 1, 1
- Benzoate degradation: 1, 2
- Carbohydrate Metabolism: 1, 0
- Vitamins & Cofactor Biosynthesis: 1, 1
- Alternate Carbon, Butanediol Metabolism: 1, 4
- Pyruvate Met: 1, 1
- Purine metabolism (De novo): 1, 2
- Stickland Reaction: 1, 1
- Redox Metabolism: 1, 2
- ARG transport: 1, 1
- Other Amino Acid Metabolism: 1, 0
- Alternate Carbon and Nitrogen source, Amines and Polyamines Metabolism: 1, 1
- Fatty acid synthesis: 1, 0
- Glycolysis: 1, 0
- Galactose metabolism: 1, 2
- One carbon pool by folate: 1, 2
- Terpenoid backbone biosynthesis: 1, 1
- Glycine, serine, alanine, and threonine metabolism: 1, 1
- ATP-driven transport: 1, 1
- 1 2 Propanediol Catabolism: 1, 0
- Histidine metabolism: 1, 1
- Secondary transporters: 1, 1
- Alanine, aspartate and glutamate metabolism: 1, 0
- Oxidoreduction of electron transfer metabolites: 1, 1
- FUM transport: 1, 0
- Cofactor and Prosthetic Group Metabolism: 1, 4
- Thiamine metabolism: 1, 0
- Sulfur metabolism: 1, 0
- Aminosugar metabolism: 1, 1

Biomass reaction Biomass reaction: 0.000215957 10-Formyltetrahydrofolate + 0.497466 L-Alanine + 0.000215957 S-Adenosyl-L-methionine + 0.286451 L-Arginine + 0.233442 L-Asparagine + 0.233442 L-Aspartate + 52.4155 ATP + 0.00504062 Calcium + 0.00504062 Chloride + 0.000557809 Coenzyme A + 9.68419e-05 Co2+ + 0.129292 CTP + 0.000686609 Cu2+ + 0.0886878 L-Cysteine + 0.0253397 DATP + 0.0261638 DCTP + 0.0261638 DGTP + 0.0253397 DTTP + 0.000215957 Flavin adenine dinucleotide oxidized + 0.00650293 Fe2+ + 0.00756142 Fe3+ + 0.254849 L-Glutamine + 0.254849 L-Glutamate + 0.59329 Glycine + 0.208303 GTP + 47.0666 H2O + 0.0917461 L-Histidine + 0.281354 L-Isoleucine + 0.189029 Potassium + 0.436303 L-Leucine + 0.332324 L-Lysine + 0.148832 L-Methionine + 0.00840103 Magnesium + 0.000215957 5,10-Methylenetetrahydrofolate + 0.000669178 Mn2+ + 9.68419e-05 Menaquinol 8 + 0.00177318 Nicotinamide adenine dinucleotide + 0.000432883 Nicotinamide adenine dinucleotide phosphate + 0.179414 L-Phenylalanine + 0.214074 L-Proline + 0.000215957 Pyridoxal 5'-phosphate + 0.000215957 Riboflavin + 0.208977 L-Serine + 0.004201 Sulfate + 0.000215957 5,6,7,8-Tetrahydrofolate + 0.000215957 Thiamine diphosphate + 0.245675 L-Threonine + 0.0550478 L-Tryptophan + 0.133541 L-Tyrosine + 0.0968419 Undecaprenyl-diphospho-N-acetylmuramoyl-(N-acetylglucosamine)-L-ala-D-glu-meso-2,6-diaminopimeloyl-D-ala-D-ala + 0.139553 UTP + 0.409798 L-Valine + 0.000330231 Zinc => 52.2462 ADP + 52.2462 H+ + 52.242 Phosphate + 0.749462 Diphosphate